AMP biosynthesis via salvage pathway in Psychrobacter cryohalolentis K5

Class: Purine metabolism. Proteins placed by automatic annotation (unreviewed entries).

Sub-pathway: AMP from ADP
Step 1 of 1: adenylate kinase (EC 2.7.4.3). Genes: adk (Pcryo_1739, Q1Q9Y7)
  AMP + ATP = 2 ADP [RHEA:12973]
